Pathway: Phenylalanine, tyrosine and tryptophan biosynthesis - Melitaea cinxia (Glanville fritillary)
KEGG pathway mcix00400
Organism: Melitaea cinxia (Glanville fritillary) (Eukaryotes > Animals > Insects > Lepidoptera)
The steps and any description are KEGG's general ones. This genome's genes are matched to them by orthology.
Class: Metabolism > Amino acid metabolism

Reactions:
Phenylpyruvate <=> L-Phenylalanine. L-Phenylalanine + 2-Oxoglutarate <=> Phenylpyruvate + L-Glutamate (R00694, EC 2.6.1.1, 2.6.1.5). Catalysed by tyrosine aminotransferase: Tat (123669524); aspartate aminotransferase, cytoplasmic: Got1 (123663091); aspartate aminotransferase, mitochondrial: Got2 (123669540).
3-(4-Hydroxyphenyl)pyruvate <=> L-Tyrosine. L-Tyrosine + 2-Oxoglutarate <=> 3-(4-Hydroxyphenyl)pyruvate + L-Glutamate (R00734, EC 2.6.1.1, 2.6.1.5). Catalysed by tyrosine aminotransferase: Tat; aspartate aminotransferase, cytoplasmic: Got1; aspartate aminotransferase, mitochondrial: Got2.
L-Phenylalanine => L-Tyrosine. Tetrahydrobiopterin + L-Phenylalanine + Oxygen <=> Dihydrobiopterin + L-Tyrosine + H2O (R01795, EC 1.14.16.1). Catalysed by phenylalanine-4-hydroxylase: 123668470.
